Pathway: Valine, leucine and isoleucine biosynthesis - Asticcacaulis sp. ZE23SCel15
KEGG pathway asti00290
Organism: Asticcacaulis sp. ZE23SCel15 (Prokaryotes > Bacteria > Alphaproteobacteria > Asticcacaulis)
The steps and any description are KEGG's general ones. This genome's genes are matched to them by orthology.
Class: Metabolism > Amino acid metabolism

[Leucine biosynthesis, 2-oxoisovalerate => 2-oxoisocaproate (module M00432, complete in this genome)]
1) 3-Methyl-2-oxobutanoic acid + Acetyl-CoA => alpha-Isopropylmalate. alpha-Isopropylmalate + CoA <=> Acetyl-CoA + 3-Methyl-2-oxobutanoic acid + H2O (R01213, EC 2.3.3.13). Catalysed by 2-isopropylmalate synthase: leuA (Q1W73_14910).
2) alpha-Isopropylmalate <=> (2R,3S)-3-Isopropylmalate. alpha-Isopropylmalate <=> 2-Isopropylmaleate + H2O (R03968, EC 4.2.1.33). Catalysed by 3-isopropylmalate/(R)-2-methylmalate dehydratase large subunit: leuC (Q1W73_03430); 3-isopropylmalate/(R)-2-methylmalate dehydratase small subunit: leuD (Q1W73_03435). Then: (2R,3S)-3-Isopropylmalate <=> 2-Isopropylmaleate + H2O (R04001, EC 4.2.1.33). Catalysed by 3-isopropylmalate/(R)-2-methylmalate dehydratase large subunit: leuC; 3-isopropylmalate/(R)-2-methylmalate dehydratase small subunit: leuD.
3) (2R,3S)-3-Isopropylmalate => 4-Methyl-2-oxopentanoate. (2R,3S)-3-Isopropylmalate + NAD+ <=> (2S)-2-Isopropyl-3-oxosuccinate + NADH + H+ (R04426, EC 1.1.1.85). Catalysed by 3-isopropylmalate dehydrogenase: leuB (Q1W73_03440). Then: 4-Methyl-2-oxopentanoate + CO2 <=> (2S)-2-Isopropyl-3-oxosuccinate (R01652). Non-enzymatic.

[Valine/isoleucine biosynthesis, pyruvate => valine / 2-oxobutanoate => isoleucine (module M00019, partly present)]
1) Pyruvate => (S)-2-Acetolactate. (S)-2-Acetolactate + CO2 <=> 2 Pyruvate (R00226, EC 2.2.1.6). Catalysed by acetolactate synthase I/II/III large subunit: Q1W73_02260, ilvG (Q1W73_03415).
2) (S)-2-Acetolactate <=> 3-Hydroxy-3-methyl-2-oxobutanoic acid (R05071, EC 1.1.1.86). Catalysed by ketol-acid reductoisomerase: ilvC (Q1W73_03410), ilvC (Q1W73_09580).
3) 3-Hydroxy-3-methyl-2-oxobutanoic acid <=> (R)-2,3-Dihydroxy-3-methylbutanoate. (R)-2,3-Dihydroxy-3-methylbutanoate + NADP+ <=> 3-Hydroxy-3-methyl-2-oxobutanoic acid + NADPH + H+ (R04440, EC 1.1.1.86). Catalysed by ketol-acid reductoisomerase: ilvC.
- Alternative to steps 2-3: (S)-2-Acetolactate => (R)-2,3-Dihydroxy-3-methylbutanoate. (R)-2,3-Dihydroxy-3-methylbutanoate + NADP+ <=> (S)-2-Acetolactate + NADPH + H+ (R04439, EC 1.1.1.86). Catalysed by ketol-acid reductoisomerase: ilvC.
4) (R)-2,3-Dihydroxy-3-methylbutanoate => 3-Methyl-2-oxobutanoic acid. (R)-2,3-Dihydroxy-3-methylbutanoate <=> 3-Methyl-2-oxobutanoic acid + H2O (R04441, EC 4.2.1.9). Catalysed by dihydroxy-acid dehydratase: ilvD (Q1W73_03395).
5) 3-Methyl-2-oxobutanoic acid => L-Valine. L-Valine + 2-Oxoglutarate <=> 3-Methyl-2-oxobutanoic acid + L-Glutamate (R01214, EC 2.6.1.42). Catalysed by branched-chain amino acid aminotransferase: Q1W73_03425.
6) New starting compound: 2-Oxobutanoate => (S)-2-Aceto-2-hydroxybutanoate. Pyruvate + 2-Oxobutanoate <=> (S)-2-Aceto-2-hydroxybutanoate + CO2 (R08648, EC 2.2.1.6). Catalysed by acetolactate synthase I/II/III large subunit: Q1W73_02260, ilvG.
7) (S)-2-Aceto-2-hydroxybutanoate <=> (R)-3-Hydroxy-3-methyl-2-oxopentanoate (R05069, EC 1.1.1.86). Catalysed by ketol-acid reductoisomerase: ilvC.
8) (R)-3-Hydroxy-3-methyl-2-oxopentanoate <=> (R)-2,3-Dihydroxy-3-methylpentanoate. (R)-2,3-Dihydroxy-3-methylpentanoate + NADP+ <=> (R)-3-Hydroxy-3-methyl-2-oxopentanoate + NADPH + H+ (R05068, EC 1.1.1.86). Catalysed by ketol-acid reductoisomerase: ilvC.
9) (R)-2,3-Dihydroxy-3-methylpentanoate => (S)-3-Methyl-2-oxopentanoic acid. (R)-2,3-Dihydroxy-3-methylpentanoate <=> (S)-3-Methyl-2-oxopentanoic acid + H2O (R05070, EC 4.2.1.9). Catalysed by dihydroxy-acid dehydratase: ilvD.
10) (S)-3-Methyl-2-oxopentanoic acid => L-Isoleucine. L-Isoleucine + 2-Oxoglutarate <=> (S)-3-Methyl-2-oxopentanoic acid + L-Glutamate (R02199, EC 2.6.1.42). Catalysed by branched-chain amino acid aminotransferase: Q1W73_03425.

[Isoleucine biosynthesis, pyruvate => 2-oxobutanoate (module M00535, partly present)]
1) Pyruvate => (R)-2-Methylmalate. Reaction R07399. No gene is listed for this step.
2) (R)-2-Methylmalate => 2-Methylmaleate. (R)-2-Methylmalate <=> 2-Methylmaleate + H2O (R03896, EC 4.2.1.35). Catalysed by 3-isopropylmalate/(R)-2-methylmalate dehydratase large subunit: leuC; 3-isopropylmalate/(R)-2-methylmalate dehydratase small subunit: leuD.
3) 2-Methylmaleate => D-erythro-3-Methylmalate. 2-Methylmaleate + H2O <=> D-erythro-3-Methylmalate (R03898, EC 4.2.1.35). Catalysed by 3-isopropylmalate/(R)-2-methylmalate dehydratase large subunit: leuC; 3-isopropylmalate/(R)-2-methylmalate dehydratase small subunit: leuD.
4) D-erythro-3-Methylmalate => 2-Oxobutanoate. 2-Oxobutanoate + CO2 + NADH + H+ <=> D-erythro-3-Methylmalate + NAD+ (R00994, EC 1.1.1.85). Catalysed by 3-isopropylmalate dehydrogenase: leuB.

[Further reactions]
- L-Threonine => 2-Oxobutanoate. L-Threonine <=> 2-Oxobutanoate + Ammonia (R00996, EC 4.3.1.19). Catalysed by threonine dehydratase: Q1W73_03090, Q1W73_05155.
- 3-Methyl-2-oxobutanoic acid => L-Valine. L-Valine + H2O + NAD+ <=> 3-Methyl-2-oxobutanoic acid + Ammonia + NADH + H+ (R01434, EC 1.4.1.9). Catalysed by leucine dehydrogenase: Q1W73_05115.
- (S)-3-Methyl-2-oxopentanoic acid => L-Isoleucine. L-Isoleucine + NAD+ + H2O <=> (S)-3-Methyl-2-oxopentanoic acid + Ammonia + NADH + H+ (R02196, EC 1.4.1.9). Catalysed by leucine dehydrogenase: Q1W73_05115.
- L-Leucine <=> 4-Methyl-2-oxopentanoate. L-Leucine + H2O + NAD+ <=> 4-Methyl-2-oxopentanoate + Ammonia + NADH + H+ (R01088, EC 1.4.1.9). Catalysed by leucine dehydrogenase: Q1W73_05115.
- L-Leucine <=> 4-Methyl-2-oxopentanoate. L-Leucine + 2-Oxoglutarate <=> 4-Methyl-2-oxopentanoate + L-Glutamate (R01090, EC 2.6.1.42). Catalysed by branched-chain amino acid aminotransferase: Q1W73_03425.

[Modules complete in this genome]
- Leucine biosynthesis, 2-oxoisovalerate => 2-oxoisocaproate (M00432)
